# Lipid metabolism > glycerolipid biosynthesis > phosphatidate

Organism: Solanum lycopersicum
Source: MapMan bin assignment (PLAZA 5.0)

Lipid metabolism > glycerolipid biosynthesis > phosphatidate > plastidial phosphatidate biosynthesis (3):
LOC101253092, LOC101267419, GPAT

Lipid metabolism > glycerolipid biosynthesis > phosphatidate > endoplasmic reticulum phosphatidate biosynthesis (16):
- GPAT6 (glycerol-3-phosphate 2-O-acyltransferase 6)
- LOC101248744 (glycerol-3-phosphate acyltransferase RAM2)
- LOC101249615 (1-acyl-sn-glycerol-3-phosphate acyltransferase 2)
- LOC101249731 (glycerol-3-phosphate acyltransferase 5-like)
- LOC101251846 (1-acyl-sn-glycerol-3-phosphate acyltransferase PLS1)
- LOC101256206 (glycerol-3-phosphate acyltransferase 9)
- LOC101260923 (probable glycerol-3-phosphate dehydrogenase [NAD(+)] 1, cytosolic)
- LOC101261177 (1-acyl-sn-glycerol-3-phosphate acyltransferase 2-like)
- LOC101261466 (probable 1-acyl-sn-glycerol-3-phosphate acyltransferase 5)
- LOC101264154 (probable glycerol-3-phosphate dehydrogenase [NAD(+)] 1, cytosolic)
- LOC101264575 (glycerol-3-phosphate acyltransferase RAM2-like)
- LOC101265019 (glycerol-3-phosphate acyltransferase RAM2-like)
- Solyc01g094700.4
- Solyc02g055533.1
- Solyc04g011600.4
- Solyc04g079880.4

Lipid metabolism > glycerolipid biosynthesis > phosphatidate > mitochondrial lysophosphatidate biosynthesis (1):
- LOC101247838 (glycerol-3-phosphate acyltransferase 1)

Lipid metabolism > glycerolipid biosynthesis > phosphatidate > diacylglycerol kinase (8):
- LOC101243786 (diacylglycerol kinase 2)
- Solyc12g005380.3
- LOC101257014 (diacylglycerol kinase 5)
- LOC101256961 (diacylglycerol kinase 1-like)
- LOC101264835 (diacylglycerol kinase 7)
- DGK1 (diacylglycerol kinase)
- LOC101243968 (diacylglycerol kinase 1-like)
- LOC101262422 (diacylglycerol kinase)

Lipid metabolism > glycerolipid biosynthesis > phosphatidate > lyso-glycerophospholipid acyltransferase (1):
LOC101267193

Identifier: 5.2.1
Parent bin: Lipid metabolism > glycerolipid biosynthesis
Child terms with annotated genes: Lipid metabolism > glycerolipid biosynthesis > phosphatidate > plastidial phosphatidate biosynthesis (3); Lipid metabolism > glycerolipid biosynthesis > phosphatidate > endoplasmic reticulum phosphatidate biosynthesis (16); Lipid metabolism > glycerolipid biosynthesis > phosphatidate > mitochondrial lysophosphatidate biosynthesis (1); Lipid metabolism > glycerolipid biosynthesis > phosphatidate > diacylglycerol kinase (8); Lipid metabolism > glycerolipid biosynthesis > phosphatidate > lyso-glycerophospholipid acyltransferase (1)
